EMBL GEMs Caballeronia glathei DSM 50014, a genome-scale metabolic model of Caballeronia glathei DSM 50014: subsystems with one or two reactions
The model file names no subsystems; reactions are grouped by the subsystem or pathway that their identifiers have in BiGG, VMH, KEGG or MetaCyc, so a group may be only a fragment of its pathway.

Benzoate degradation
1. 3-oxoadipyl-CoA thiolase (3OXCOAT), EC 2.3.1.174
   CoA + 3-Oxoadipyl-CoA -> Acetyl-CoA + Succinyl-CoA  (cytosol)
   Genes: WP_035930415.1 or WP_035933973.1 or WP_035940277.1

Urea cycle and metabolism of amino groups
1. 4-Aminobutyraldehyde:NAD+ oxidoreductase (4ABUTD), EC 1.2.1.3
   4-Aminobutanal + H2O + NADP+ -> 4-Aminobutanoate + 2 H+ + NADPH  (cytosol)
   Genes: WP_035935792.1

Propanoate metabolism
1. Acetyl-CoA synthase (propionate) (ACS2), EC 6.2.1.17
   ATP + CoA + Propionate (n-C3:0) -> AMP + Propanoyl-CoA + Diphosphate  (cytosol)
   Genes: WP_035924413.1 or WP_035928055.1 or WP_035931223.1
2. (S)-Methylmalonate semialdehyde:NAD+ oxidoreductase (CoA-propanoylating) (MMTSAO), EC 1.2.1.27
   CoA + NAD+ + (S)-Methylmalonate semialdehyde -> CO2 + NADH + Propanoyl-CoA  (cytosol)
   Genes: WP_035928110.1 or WP_035936801.1

Pyruvate Met
1. Acylphosphatase (2) (ACYP_2), EC 3.6.1.7
   Acetyl phosphate + H2O -> Acetate + H+ + Phosphate  (cytosol)
   Genes: WP_035927142.1

Purine synthesis
1. Adenosine kinase (ADNK3)
   Adenosine + GTP -> AMP + GDP + H+  (cytosol)
   Genes: WP_035927546.1
2. Adenosine kinase (ADNK4)
   Adenosine + DGTP -> AMP + DGDP + H+  (cytosol)
   Genes: WP_035927546.1

Thiamine metabolism
1. 4 amino 5 hydroxymethyl 2 methylpyrimidine synthetase (AHMMPS)
   5-amino-1-(5-phospho-D-ribosyl)imidazole + 2 H+ -> 4-Amino-5-hydroxymethyl-2-methylpyrimidine + Glycolaldehyde + Phosphate  (cytosol)

Purine metabolism (De novo)
1. Phosphoribosylaminoimidazole carboxylase  ATP dependent (AIRC1)
   5-amino-1-(5-phospho-D-ribosyl)imidazole + ATP + CO2 + H2O -> 5-amino-1-(5-phospho-D-ribosyl)imidazole-4-carboxylate + ADP + 2 H+ + Phosphate  (cytosol)
   Genes: WP_035940320.1 and WP_035940321.1

Stickland Reaction
1. D-alanine transaminase (ALATA_D), EC 2.6.1.21
   2-Oxoglutarate + D-Alanine <-> D-Glutamate + Pyruvate  (cytosol)
   Genes: WP_035941428.1

Ubiquinone Biosynthesis
1. S-adenosylmethione:2-demthylmenaquinone methyltransferase (menaquinone 8) (AMMQT8)
   2-Demethylmenaquinone 8 + S-Adenosyl-L-methionine + H+ -> S-Adenosyl-L-homocysteine + Menaquinol 8  (cytosol)
   Genes: WP_035933007.1

Alanine, aspartate and glutamate metabolism
1. Aspartate 4-decarboxylase (ASP4DC), EC 4.1.1.12
   L-Aspartate + H+ -> L-Alanine + CO2  (cytosol)
   Genes: WP_035926978.1
2. Serine-pyruvate aminotransferase (SPTc), EC 2.6.1.51
   Pyruvate + L-Serine <-> L-Alanine + Hydroxypyruvate  (cytosol)
   Genes: WP_035934172.1 or WP_035937801.1

Respiratory chain
1. BC10 new (BC10_new)
   2 H+ [cytosol] + 2 Ferricytochrome c-553 [cytosol] + Menaquinol 6 [cytosol] -> 4 H+ [extracellular space] + Menaquinone 6 [cytosol] + 2 Ferrocytochrome c-553 [cytosol]
2. NADPHQR
   H+ + NADPH + Menaquinone 6 -> NADP+ + Menaquinol 6  (cytosol)
   Genes: WP_035934778.1

Alternate Carbon and Nitrogen source, Amines and Polyamines Metabolism
1. Betaine-aldehyde dehydrogenase (BETALDHy), EC 1.2.1.8
   Betaine aldehyde + H2O + NADP+ -> Glycine betaine + 2 H+ + NADPH  (cytosol)
   Genes: WP_035929050.1 or WP_035942097.1
2. CHOLINE-SULFATASE-RXN (CHOLSH), EC 3.1.6.6
   H2O + Choline sulfate -> Choline + H+ + Sulfate  (cytosol)
   Genes: WP_035929011.1

ROS Detoxification
1. CCP, EC 1.11.1.5
   2 H+ + Hydrogen peroxide + 2 Ferrocytochrome c-553 -> 2 H2O + 2 Ferricytochrome c-553  (cytosol)
   Genes: WP_051672396.1

Cellulose Metabolism
1. Cellobiose phosphorylase (CEPA), EC 2.4.1.20
   Phosphate + Cellobiose <-> D-Glucose 1-phosphate + D-Glucose  (cytosol)
   Genes: WP_035925640.1

Other function
1. Choline dehydrogenase  FAD dependent (CHOLD2), EC 1.1.99.1
   Choline + FAD -> Betaine aldehyde + FADH2  (cytosol)
   Genes: WP_035934423.1

Transport, ABC system
1. Choline sulfate ABC transporter (CHOLSabc)
   ATP [cytosol] + H2O [cytosol] + Choline sulfate [periplasm] -> ADP [cytosol] + H+ [cytosol] + Phosphate [cytosol] + Choline sulfate [cytosol]
   Genes: (WP_035932447.1 and WP_035932457.1 and WP_063740964.1) or (WP_035932447.1 and WP_035932474.1 and WP_063740964.1)
2. Urea transport via ABC system (periplasm) (UREAabcpp)
   ATP [cytosol] + H2O [cytosol] + Urea [periplasm] -> ADP [cytosol] + H+ [cytosol] + Phosphate [cytosol] + Urea [cytosol]
   Genes: WP_035931082.1 and WP_035931084.1 and WP_035931085.1 and WP_035931086.1 and WP_081868265.1

Pyrimidine metabolism
1. DCTP deaminase (DCTPD2), EC 3.5.4.13
   CTP + H+ + H2O -> Ammonium + UTP  (cytosol)
   Genes: WP_016344590.1
2. Nucleoside-triphosphatase (UTP) (NTP7), EC 3.6.1.5
   H2O + UTP -> H+ + Phosphate + UDP  (cytosol)
   Genes: WP_035941866.1

Secondary transporters
1. 2-dehydro-3-deoxy-D-gluconate transport via proton symport, reversible (DDGLCNt2r)
   2-Dehydro-3-deoxy-D-gluconate [extracellular space] + H+ [extracellular space] <-> 2-Dehydro-3-deoxy-D-gluconate [cytosol] + H+ [cytosol]
   Genes: WP_035935687.1
2. D sorbitol transport in via proton symport (SBTt2)
   H+ [extracellular space] + D-Sorbitol [extracellular space] -> H+ [cytosol] + D-Sorbitol [cytosol]

Folate biosynthesis
1. Dihydroneopterin aldolase (DHNPA_1)
   Dihydroneopterin -> Glycolaldehyde + 2 Amino 4 hydroxy 6 hydroxymethyl 7 8 dihydropteridine  (cytosol)
2. Dihydropteroate synthase (DHPS)
   4-Aminobenzoate + 2 Amino 4 hydroxy 6 hydroxymethyl 7 8 dihydropteridine -> Dihydropteroate + H2O  (cytosol)
   Genes: WP_081868021.1

Phenylacetyl-CoA pathway
1. 1,2-Dihydroxy-1,2-dihydrophenylacetyl-CoA Hydratase/Isomerase/Ketothiolase complex (DHPACCOAHIT)
   CoA + 2 H2O + 1,2-Dihydroxy-1,2-dihydrophenylacetyl-CoA -> (3S)-3-Hydroxyadipyl-CoA + Acetyl-CoA + H+ + H2  (cytosol)
   Genes: (WP_035933973.1 and WP_035936090.1 and WP_035938583.1) or (WP_035936090.1 and WP_035938583.1 and WP_035940277.1)

Methane metabolism
1. Formate dehydrogenase (FDH), EC 1.2.1.2
   Formate + NAD+ -> CO2 + NADH  (cytosol)
   Genes: (WP_035927415.1 and WP_035941212.1) or (WP_035928146.1 and WP_035941212.1) or (WP_035939492.1 and WP_035939494.1 and WP_051672594.1) or (WP_035931113.1 and WP_035931114.1 and WP_035931116.1 and WP_035931117.1)

Photosynthesis
1. Ferredoxin---NADP+ reductase (FNOR), EC 1.18.1.2
   H+ + NADP+ + 2 Reduced ferredoxin <-> NADPH + 2 Oxidized ferredoxin  (cytosol)
2. Mehler reaction (MEHLER), EC 1.6.3.2
   H+ + NADPH + 0.5 O2 -> H2O + NADP+  (cytosol)
   Genes: WP_035925637.1

Putative Transporters
1. D-galactarte transport via proton symport, reversible (GALCTt2r)
   D-Galactarate [extracellular space] + H+ [extracellular space] <-> D-Galactarate [cytosol] + H+ [cytosol]
   Genes: WP_035925963.1
2. D-glucarate transport via proton symport, reversible (GLCRt2r)
   D-Glucarate [extracellular space] + H+ [extracellular space] <-> D-Glucarate [cytosol] + H+ [cytosol]
   Genes: WP_035925963.1 or WP_035934639.1

Galactose metabolism
1. Galactose 1 phosphate uridylyltransferase (GALT), EC 2.7.7.64
   Alpha-D-Galactose 1-phosphate + H+ + UTP <-> Diphosphate + UDPgalactose  (cytosol)

Membrane Metabolism
1. GGLUCT2
   5 L Glutamyl L alanine -> L-Alanine + 5-Oxoproline  (cytosol)

Calvin cycle/Pentose phosphate pathway
1. Glyoxalase I; Ni-dependent (GLYOX_1), EC 4.4.1.5
   (R)-S-Lactoylglutathione <-> Reduced glutathione + Methylglyoxal  (cytosol)
   Genes: WP_035927696.1
2. Phosphoribulokinase (PRUK), EC 2.7.1.19
   ATP + D-Ribulose 5-phosphate -> ADP + H+ + D-Ribulose 1,5-bisphosphate  (cytosol)

Glutathione metabolism
1. Glutathione peridoxase (GTHPi), EC 1.11.1.9
   2 Reduced glutathione + Hydrogen peroxide -> Oxidized glutathione + 2 H2O  (cytosol)
   Genes: WP_035938070.1
2. 5-Oxoproline amidohydrolase (ATP-hydrolysing) (ir) (OPAH), EC 3.5.2.9
   ATP + 2 H2O + 5-Oxoproline -> ADP + L-Glutamate + H+ + Phosphate  (cytosol)
   Genes: WP_035936077.1 or WP_051673011.1

Terpenoid backbone biosynthesis
1. Hydroxymethylglutaryl-CoA lyase (HMGL), EC 4.1.3.4
   Hydroxymethylglutaryl CoA -> Acetoacetate + Acetyl-CoA  (cytosol)
   Genes: WP_035929495.1 or WP_035942344.1

Polyprenyl Metabolism
1. 2C-methyl-D-erythritol 2,4 cyclodiphosphate dehydratase (MECDPDH)
   2-C-methyl-D-erythritol 2,4-cyclodiphosphate + H+ -> 1-hydroxy-2-methyl-2-(E)-butenyl 4-diphosphate + H2O  (cytosol)
   Genes: WP_035930469.1

1 2 Propanediol Catabolism
1. Methylmalonate-semialdehyde dehydrogenase (propanol) (MMSAD2), EC 1.2.1.87
   CoA + NAD+ + Propanal <-> H+ + NADH + Propanoyl-CoA  (cytosol)
   Genes: WP_035936801.1

Inositol Metabolism
1. Methylmalonate-semialdehyde dehydrogenase (malonic semialdehyde) (MMSAD3), EC 1.2.1.27
   CoA + Malonate semialdehyde + NAD+ -> Acetyl-CoA + CO2 + NADH  (cytosol)
   Genes: WP_035936801.1 or WP_035938665.1

Channel-type facilitator
1. Nitrite transport, extracellular (NARK)
   Nitrite [cytosol] -> Nitrite [extracellular space]
   Genes: WP_035937542.1

Other
1. Ammomnium proton dissociation (NH3c)
   H+ + Ammonia <-> Ammonium  (cytosol)
   Genes: none (spontaneous)

Biomass and maintenance functions
1. Nucleoside-triphosphatase (ATP) (NTP1), EC 3.6.4.9
   ATP + H2O -> ADP + H+ + Phosphate  (cytosol)
   Genes: WP_035925321.1 or WP_035925524.1 or WP_035941088.1
2. ATP maintenance requirement (ATPM), EC 3.6.1.15, 3.6.1.3, 3.6.1.5
   ATP + H2O -> ADP + H+ + Phosphate  (cytosol)
   Genes: none (spontaneous)

Arabinogalactan biosynthesis
1. Rhamnosyltransferase (LPS O16 antigen biosynthesis) (O16RHAT)
   DTDP-L-rhamnose + Undecaprenyl diphospho N-acetyl-glucosamine -> DTDP + H+ + Rhamanosyl-N-acetylglucosamyl-undecaprenyl diphosphate  (cytosol)
   Genes: WP_051672991.1

ORN transport
1. Ornithine transport via ABC system (ORNabc), EC 3.6.3.21
   ATP [cytosol] + H2O [cytosol] + Ornithine [extracellular space] -> ADP [cytosol] + H+ [cytosol] + Ornithine [cytosol] + Phosphate [cytosol]
   Genes: WP_035926036.1 and WP_035926038.1 and WP_035926041.1 and WP_035937104.1

Photorespiration/Glyoxylate Degredation
1. Oxalate decarboxylase (OXADC), EC 4.1.1.2
   H+ + Oxalate -> CO2 + Formate  (cytosol)
   Genes: WP_035937581.1

Gluconeogenesis
1. Pyruvate dehydrogenase (lipoamide) (PDHa), EC 1.2.4.1
   H+ + Pyruvate + Lipoamide -> CO2 + S-Acetyldihydrolipoamide  (cytosol)
   Genes: WP_035937906.1 or WP_051673033.1
2. Pyruvate dehydrogenase (dihydrolipoamide) reversible (PDHbr), EC 2.3.1.12
   CoA + S-Acetyldihydrolipoamide <-> Acetyl-CoA + Dihydrolipoamide  (cytosol)
   Genes: WP_035937907.1

Phenylalanine metabolism
1. Phenylacetyl-CoA oxygenase/reductase (PHACOAOR)
   H2 + O2 + Phenylacetyl-CoA -> 1,2-Dihydroxy-1,2-dihydrophenylacetyl-CoA  (cytosol)
   Genes: (WP_025527963.1 and WP_035924839.1 and WP_035924841.1 and WP_035943519.1 and WP_035943522.1) or (WP_025527963.1 and WP_035924839.1 and WP_035929020.1 and WP_035943519.1 and WP_035943522.1)

Fatty Acid Metabolism
1. PLCD
   H2O + Phosphatidyl 1D myo inositol -> 1,2-Diacyl-sn-glycerol (dihexadecanoyl, n-C16:0) + H+ + 1D-myo-Inositol 1-phosphate  (cytosol)
   Genes: WP_035927107.1

Respiration
1. Polyphosphate kinase (PPK2r)
   ATP + Diphosphate -> ADP + Inorganic triphosphate  (cytosol)
   Genes: WP_035925301.1 or WP_035933634.1
2. Polyphosphate kinase (PPKr)
   ATP + Phosphate -> ADP + Diphosphate  (cytosol)
   Genes: WP_035933634.1

Vitamin B6 metabolism
1. Pyridoxine oxidase (PYDXNO), EC 1.4.3.5
   O2 + Pyridoxine -> Hydrogen peroxide + Pyridoxal  (cytosol)
   Genes: WP_035941011.1 or WP_081868111.1

Alternate Carbon source
1. Raffinose hydrolase (RAFHpp), EC 3.2.1.26
   H2O + Raffinose -> D-Fructose + Melibiose  (periplasm)

Carbon fixation
1. Ribulose-bisphosphate carboxylase (RBCh), EC 4.1.1.39
   O2 + D-Ribulose 1,5-bisphosphate -> 2-Phosphoglycolate + 3-Phospho-D-glycerate + 2 H+  (cytosol)
   Genes: WP_035927037.1 and WP_035927040.1

Oxidoreduction of electron transfer metabolites
1. Succinyl-coA reductase (NADPH) (SSCOARy), EC 1.2.1.76
   H+ + NADPH + Succinyl-CoA <-> CoA + NADP+ + Succinic semialdehyde  (cytosol)
   Genes: WP_035937015.1

SUCC transport
1. Succinate transport via ABC system (SUCCabc)
   ATP [cytosol] + H2O [cytosol] + Succinate [extracellular space] -> ADP [cytosol] + H+ [cytosol] + Phosphate [cytosol] + Succinate [cytosol]
   Genes: WP_035934420.1

Cofactor and Prosthetic Group Metabolism
1. Hydrogen peroxide reductase (thioredoxin) (THIORDXi), EC 1.11.1.16
   Hydrogen peroxide + Reduced thioredoxin -> 2 H2O + Oxidized thioredoxin  (cytosol)
   Genes: (WP_008349330.1 and WP_035933492.1) or (WP_035926431.1 and WP_035933492.1) or (WP_035933492.1 and WP_035941007.1)

Tryptophan metabolism
1. Tryptophan transaminase (TRPTA), EC 2.6.1.27
   2-Oxoglutarate + L-Tryptophan <-> L-Glutamate + Indolepyruvate  (cytosol)
   Genes: WP_035929622.1 or WP_035934638.1 or WP_035935025.1 or WP_035935765.1 or WP_051672918.1 or WP_081867989.1

UREA CYCLE
1. Urease (UREA), EC 3.5.1.5
   2 H+ + H2O + Urea -> CO2 + 2 Ammonium  (cytosol)
   Genes: (WP_035931070.1 and WP_035931071.1 and WP_035931072.1) or (WP_035931066.1 and WP_035931068.1 and WP_035931069.1 and WP_035931070.1 and WP_035931071.1 and WP_035931072.1 and WP_035931081.1)

Aromatic Compounds Degradation, Toluene Pathway
1. Toluene monooxygenase  pWW0 (XMO), EC 1.14.13, 1.14.13.
   H+ + NADH + O2 + Toluene -> H2O + NAD+ + Benzyl alcohol  (cytosol)